One subsystem of Haecon_GEMv03 (haecon-GEM), a genome-scale metabolic model of Haemonchus contortus: 53 reactions and 17 genes.

1. MAR01310
   6-oxo-prostaglandin F1alpha ⇌ H2O + prostaglandin I2  (endoplasmic reticulum)
   Evidence: PMID 10534257

2. (5Z,13E)-(15S)-9alpha,11alpha-epidioxy-15-hydroxyprosta-5,13- dienoate E-isomerase, EC 5.3.99.3
   prostaglandin H2 → prostaglandin E2  (cytosol)
   Genes: V3C99_018914
   Evidence: PMID 10922363

3. MAR01324
   H2O + prostaglandin B2 ⇌ prostaglandin E2  (cytosol)
   Evidence: PMID 11447235

4. MAR01341, EC 3.1.-.-
   H2O + prostaglandin-PGE2-glyceryl ester ⇌ glycerol + H+ + prostaglandin E2  (cytosol)
   Evidence: PMID 11447235

5. MAR01342, EC 3.1.-.-
   H2O + prostaglandin-PGE2-1-glyceryl ester ⇌ glycerol + H+ + prostaglandin E2  (cytosol)
   Evidence: PMID 11447235

6. MAR01343, EC 3.1.-.-
   H2O + prostaglandin-PGE2-3-glyceryl ester ⇌ glycerol + H+ + prostaglandin E2  (cytosol)
   Evidence: PMID 11447235

7. MAR01347, EC 3.5.1.99
   2-arachidonoylglycerol + H2O ⇌ arachidonate + glycerol + H+  (cytosol)
   Genes: V3C99_009992 or V3C99_009994
   Evidence: PMID 12023533, 11585048

8. fatty acylamide amidohydrolase, EC 3.5.1.99
   arachidonate + ethanolamine → anandamide + H2O  (cytosol)
   Genes: V3C99_009992 or V3C99_009994
   Evidence: PMID 11585048, 12023533, 12060782

9. MAR01355
   arachidonate + O2 → 8-peroxy-(5Z,9E,11Z,14Z)-eicosatetraenoate + H+  (cytosol)
   Evidence: PMID 2123555

10. MAR01356
   8-peroxy-(5Z,9E,11Z,14Z)-eicosatetraenoate + ascorbate + O2 → 5,9-cyclo-6,8-cycloperoxy-12-hydroperoxy-(10E,14Z)-eicosadienoate + monodehydroascorbate  (cytosol)
   Evidence: PMID 2123555

11. MAR01357
   5,9-cyclo-6,8-cycloperoxy-12-hydroperoxy-(10E,14Z)-eicosadienoate + 2 ascorbate → 5,9-cyclo-6,8,12-trihydroxy-(10E,14Z)-eicosadienoic acid + 2 dehydroascorbic acid + H2O  (cytosol)
   Evidence: PMID 2123555

12. MAR01358
   arachidonate + O2- → 9-peroxy-(5Z,7E,11Z,14Z)-eicosatetraenoate + H+  (cytosol)
   Evidence: PMID 2123555

13. MAR01359
   9-peroxy-(5Z,7E,11Z,14Z)-eicosatetraenoate + ascorbate + O2 → 9,11-cycloperoxy-5-hydroperoxy-(6E,14Z)-eicosadienoate + monodehydroascorbate  (cytosol)
   Evidence: PMID 2123555

14. MAR01360
   9,11-cycloperoxy-5-hydroperoxy-(6E,14Z)-eicosadienoate + 2 ascorbate → 5,9,11-trihydroxyprosta-(6E,14Z)-dien-1-oate + 2 dehydroascorbic acid + H2O  (cytosol)
   Evidence: PMID 2123555

15. MAR01361
   arachidonate + O2- → 11-peroxy-(5Z,8Z,12E,14Z)-eicosatetraenoate + H+  (cytosol)
   Evidence: PMID 2123555

16. MAR01362
   11-peroxy-(5Z,8Z,12E,14Z)-eicosatetraenoate + ascorbate + O2 → 9,11-cycloperoxy-15-hydroperoxy-(5Z,13E)-eicosadienoate + monodehydroascorbate  (cytosol)
   Evidence: PMID 2123555

17. MAR01363
   9,11,15-trihydroxyprosta-(5Z,13E)-dien-1-oate + H2O ⇌ 9,11-cycloperoxy-15-hydroperoxy-(5Z,13E)-eicosadienoate + 4 H+  (cytosol)
   Evidence: PMID 2123555

18. MAR01364
   arachidonate + O2- → 12-peroxy-(5Z,8Z,10E,14Z)-eicosatetraenoate + H+  (cytosol)
   Evidence: PMID 2123555

19. MAR01365
   12-peroxy-(5Z,8Z,10E,14Z)-eicosatetraenoate + ascorbate + O2 → 11,15-cyclo-12,14-cycloperoxy-8-hydroperoxy-(5Z,9E)-eicosadienoate + monodehydroascorbate  (cytosol)
   Evidence: PMID 2123555

20. MAR01366
   11,15-cyclo-12,14-cycloperoxy-8-hydroperoxy-(5Z,9E)-eicosadienoate + 4 H+ ⇌ 11,15-cyclo-8,12,14-trihydroxy-(5Z,9E)-eicosadienoic acid + H2O  (cytosol)
   Evidence: PMID 2123555

21. MAR01315
   H2O + thromboxane A2 ⇌ thromboxane B2  (endoplasmic reticulum)

22. NAD Dependent 11-Hydroxythromboxane B2 Dehydrogenase
   11-dehydro-thromboxane B2 + H+ + NADH ⇌ NAD+ + thromboxane B2  (cytosol)

23. MAR01319
   6-oxo-prostaglandin E1 + H+ + NADH ⇌ 6-oxo-prostaglandin F1alpha + NAD+  (cytosol)

24. MAR01318
   6-oxo-prostaglandin F1alpha ⇌ H2O + prostaglandin I2  (cytosol)

25. MAR01320
   6-oxo-prostaglandin F1alpha + 2 H+ + 2 NADH ⇌ H2O + 2 NAD+ + prostaglandin F1alpha  (cytosol)

26. MAR01322, EC 5.3.-.-
   prostaglandin A2 ⇌ prostaglandin C2  (cytosol)
   Evidence: PMID 234423

27. MAR01323, EC 5.3.3.9
   prostaglandin B2 ⇌ prostaglandin C2  (cytosol)
   Evidence: PMID 234423

28. (5Z,13E)-(15S)-9alpha,11alpha,15-Trihydroxyprosta-5,13-dienoate:NAD+ 15-oxidoreductase
   15-keto-prostaglandin F2alpha + H+ + NADH ⇌ NAD+ + prostaglandin F2alpha  (cytosol)

29. (5Z,13E)-(15S)-9alpha,11alpha,15-trihydroxyprosta-5,13-dienoate:NADP+ 9-oxidoreductase, EC 1.1.1.184, 1.1.1.189
   NADP+ + prostaglandin F2alpha → H+ + NADPH + prostaglandin E2  (cytosol)
   Genes: V3C99_007878

30. (5Z,13E)-(15S)-9alpha,11alpha-epidioxy-15-hydroxyprosta-5,13- dienoate D-isomerase, EC 5.3.99.2
   prostaglandin H2 → prostaglandin D2  (cytosol)
   Genes: V3C99_008196 or V3C99_010488 or V3C99_011365 or V3C99_011366 or V3C99_011368 or V3C99_011369 or V3C99_011370 or V3C99_011371 or V3C99_011372

31. MAR01332
   H2O + prostaglandin J2 ⇌ prostaglandin D2  (cytosol)
   Evidence: PMID 9755286, 10200320, 11786541, 8521498

32. MAR01334
   15-deoxy-PGD2 + H2O ⇌ prostaglandin D2  (cytosol)
   Evidence: PMID 8521498, 11786541

33. (5Z,13E)-(15S)-9alpha,15-dihydroxy-11-oxoprosta-5,13-dienoate:NADP+ 15-oxidoreductase
   15-dehydro-prostaglandin D2 + H+ + NADPH ⇌ NADP+ + prostaglandin D2  (cytosol)

34. MAR01338
   15-deoxy-delta-12,14-PGD2 + H2O ⇌ prostaglandin D2  (cytosol)

35. MAR01383
   9-deoxy-delta12-PGD2 + H2O ⇌ 2 H+ + prostaglandin D2  (cytosol)
   Evidence: PMID 9755286

36. MAR01333
   H2O + prostaglandin J2 ⇌ prostaglandin D2  (endoplasmic reticulum)
   Evidence: PMID 9755286, 10200320, 11786541, 8521498

37. MAR01335
   delta-12-prostaglandin J2 + H2O ⇌ prostaglandin D2  (endoplasmic reticulum)
   Evidence: PMID 9755286

38. MAR01337
   13,14-dihydro-15-keto-PGD2 ⇌ 15-dehydro-prostaglandin D2 + 2 H+  (cytosol)

39. MAR01345
   H2O + prostaglandin-PGB2-glyceryl ester ⇌ prostaglandin-PGE2-glyceryl ester  (cytosol)
   Evidence: PMID 11447235

40. MAR01352, EC 3.1.3.4
   1-lyso-2-arachidonoyl-phosphatidate + H2O ⇌ 2-arachidonoylglycerol + Pi  (cytosol)
   Genes: V3C99_014798
   Evidence: PMID 11641243

41. MAR01370, EC 2.5.1.18
   GSH + prostaglandin A2 ⇌ S-(PGA2)-glutathione  (cytosol)
   Genes: V3C99_001285 or V3C99_002273 or V3C99_008196 or V3C99_010488 or V3C99_011365 or V3C99_011366 or V3C99_011368 or V3C99_011369 or V3C99_011370 or V3C99_011371 or V3C99_011372 or V3C99_018865
   Evidence: PMID 9755286

42. MAR01374
   15-deoxy-delta-12,14-PGJ2 + H2O ⇌ delta-12-prostaglandin J2  (cytosol)

43. MAR01373
   delta-12-prostaglandin J2 ⇌ prostaglandin J2  (cytosol)

44. MAR01367, EC 1.1.1.188, 2.5.1.18
   GSH + prostaglandin J2 ⇌ S-(PGJ2)-glutathione  (cytosol)
   Genes: V3C99_001285 or V3C99_002273 or V3C99_008196 or V3C99_010488 or V3C99_011365 or V3C99_011366 or V3C99_011368 or V3C99_011369 or V3C99_011370 or V3C99_011371 or V3C99_011372 or V3C99_018865
   Evidence: PMID 9755286

45. MAR01375
   15-deoxy-prostaglandin J2 + H2O ⇌ prostaglandin J2  (cytosol)
   Evidence: PMID 10200320, 8521498, 11786541

46. MAR01376
   15-deoxy-prostaglandin J2 + H2O ⇌ delta-12-prostaglandin J2  (cytosol)
   Evidence: PMID 11786541, 8521498

47. MAR01379, EC 2.5.1.18
   delta-12-prostaglandin J2 + GSH ⇌ S-(9-deoxy-delta9,12-PGD2)-glutathione  (cytosol)
   Genes: V3C99_001285 or V3C99_002273 or V3C99_008196 or V3C99_010488 or V3C99_011365 or V3C99_011366 or V3C99_011368 or V3C99_011369 or V3C99_011370 or V3C99_011371 or V3C99_011372 or V3C99_018865
   Evidence: PMID 9755286

48. MAR01384, EC 2.5.1.18
   9-deoxy-delta12-PGD2 + GSH ⇌ S-(9-deoxy-delta12-PGD2)-glutathione  (cytosol)
   Genes: V3C99_001285 or V3C99_002273 or V3C99_008196 or V3C99_010488 or V3C99_011365 or V3C99_011366 or V3C99_011368 or V3C99_011369 or V3C99_011370 or V3C99_011371 or V3C99_011372 or V3C99_018865
   Evidence: PMID 9755286

49. MAR01389
   15(S)-HETrE + H2O ⇌ 15-HpETrE + 2 H+  (cytosol)
   Evidence: PMID 10617998, 1329675

50. MAR01394, EC 5.3.99.3
   prostaglandin E1 ⇌ prostaglandin H1  (cytosol)
   Genes: V3C99_018914
   Evidence: PMID 9732298, 9115911

51. MAR01398, EC 2.5.1.18
   GSH + prostaglandin A1 ⇌ S-(PGA1)-glutathione  (cytosol)
   Genes: V3C99_001285 or V3C99_002273 or V3C99_008196 or V3C99_010488 or V3C99_011365 or V3C99_011366 or V3C99_011368 or V3C99_011369 or V3C99_011370 or V3C99_011371 or V3C99_011372 or V3C99_018865
   Evidence: PMID 9755286

52. MAR01401, EC 5.3.3.9
   prostaglandin A1 ⇌ prostaglandin C1  (cytosol)
   Evidence: PMID 234423

53. MAR01402, EC 5.3.3.9
   prostaglandin B1 ⇌ prostaglandin C1  (cytosol)
   Evidence: PMID 234423

Genes: V3C99_018914, V3C99_007878, V3C99_008196, V3C99_010488, V3C99_011365, V3C99_011366, V3C99_011368, V3C99_011369, V3C99_011370, V3C99_011371, V3C99_011372, V3C99_009992, V3C99_009994, V3C99_014798, V3C99_001285, V3C99_002273, V3C99_018865

Subsystem: Prostaglandin biosynthesis